Lysine biosynthesis in Desulfofustis limnaeus PPLL

Genome GCF_023169885.1 (Thermodesulfobacteriota); 10 of 12 orthologous groups present.

- MetL1, Aspartate kinase (COG0527; EC 2.7.2.4): DPPLL_RS12850 (WP_284151589.1, 462 aa), DPPLL_RS13190 (WP_284151654.1, 442 aa)
- Asd, Aspartate-semialdehyde dehydrogenase (COG0136; EC 1.2.1.11): DPPLL_RS05540 (WP_284153816.1, 340 aa)
- DapA, 4-hydroxy-tetrahydrodipicolinate synthase (COG0329; EC 4.3.3.7): DPPLL_RS03050 (WP_284153336.1, 303 aa), DPPLL_RS17590 (WP_284152488.1, 293 aa)
- DapB, 4-hydroxy-tetrahydrodipicolinate reductase (COG0289; EC 1.17.1.8): DPPLL_RS17595 (WP_284152489.1, 269 aa)
- AbgB, N-acetyldiaminopimelate deacetylase (COG1473; EC 3.5.1.47): DPPLL_RS09595 (WP_284154570.1, 403 aa)
- DapF, Diaminopimelate epimerase (COG0253; EC 5.1.1.7): DPPLL_RS17585 (WP_284152487.1, 279 aa)
- LysA, Diaminopimelate decarboxylase (COG0019; EC 4.1.1.20): DPPLL_RS05765 (WP_284153859.1, 419 aa), DPPLL_RS16935 (WP_284152365.1, 389 aa)
- ARO8, 2-aminoadipate aminotransferase (COG1167; EC 2.6.1.39): DPPLL_RS08980 (WP_284154456.1, 394 aa)
- LysX, LysW-2-aminoadipate ligase (COG0189; EC 6.3.2.43): DPPLL_RS14485 (WP_284151897.1, 305 aa), DPPLL_RS15880 (WP_284152161.1, 258 aa), DPPLL_RS17950 (WP_284152551.1, 487 aa)
- Saccharopine reductase, EC 1.5.1.10 (COG1748): DPPLL_RS13430 (WP_284151701.1, 374 aa), DPPLL_RS16930 (WP_284152364.1, 396 aa)
Not found in this genome: DapD (COG2171), Lys2b (COG3320)
